Organism: Caloenas nicobarica. Proteins placed by automatic annotation (unreviewed entries).

Sub-pathway: serotonin from L-tryptophan
Step 1 of 2: tryptophan 5-monooxygenase (EC 1.14.16.4). Genes: Tph2 (CALNIC_R10145, A0A7K6SGE5), Tph1 (CALNIC_R03791, A0A7K6SNN9)
  (6R)-L-erythro-5,6,7,8-tetrahydrobiopterin + L-tryptophan + O2 = 5-hydroxy-L-tryptophan + (4aS,6R)-4a-hydroxy-L-erythro-5,6,7,8-tetrahydrobiopterin [RHEA:16709]

Pathway: serotonin biosynthesis (aromatic compound metabolism) in Caloenas nicobarica.
